Methylerythritol phosphate pathway

Organism: Solanum tuberosum
Source: Plant Reactome R-STU-1119464; GO: isopentenyl diphosphate biosynthetic process, methylerythritol phosphate pathway (GO:0019288)

Inferred computationally, by protein orthology, from the curated rice pathway; names of forms and residue numbers follow that pathway's proteins.

Parent pathway: Cofactor biosyntheses

Steps, following the curated links (steps without a link are placed after those that make their inputs):

Reaction 1: 1-deoxy-D-xylulose-5-phosphate synthase
Inputs: GA3P + PYR
Outputs: 1-deoxy-D-xylulose 5-phosphate + CO2
Compartment: plastid stroma
Catalysed by: DXS1, 1-deoxy-D-xylulose-5-phosphate synthase activity (EC 2.2.1.7)
Where:
  GA3P = D-glyceraldehyde 3-phosphate(2-)
  PYR = pyruvate

Reaction 2: 2-C-methyl-D-erythritol-4-phosphate+NADP+->1-deoxy-D-xylulose 5-phosphate+NADPH
Inputs: 1-deoxy-D-xylulose 5-phosphate + NADPH
Outputs: 2-C-methyl-D-erythritol-4-phosphate + NADP+
Compartment: plastid stroma
Catalysed by: LOC102596520, 1-deoxy-D-xylulose-5-phosphate reductoisomerase activity (EC 1.1.1.267)
Where:
  2-C-methyl-D-erythritol-4-phosphate = 2-C-methyl-D-erythritol 4-(dihydrogen phosphate)
Follows, from another pathway: 1-deoxy-D-xylulose-5-phosphate synthase (in Pyridoxal 5'-phosphate biosynthesis)
Followed by: step 3

Reaction 3: 2-C-methyl-D-erythritol 4-phosphate cytidylyltransferase
Inputs: 2-C-methyl-D-erythritol-4-phosphate + CTP
Outputs: 4-(cytidine 5'-diphospho)-2-C-methyl-D-erythritol + PPi
Compartment: plastid stroma
Catalysed by: LOC102588399, 2-C-methyl-D-erythritol 4-phosphate cytidylyltransferase activity (EC 2.7.7.60)
Where:
  4-(cytidine 5'-diphospho)-2-C-methyl-D-erythritol = 4-CDP-2-C-methyl-D-erythritol
Followed by: step 4

Reaction 4: 4-(cytidine 5'-diphospho)-2-C-methyl-D-erythritol kinase
Inputs: 4-(cytidine 5'-diphospho)-2-C-methyl-D-erythritol + ATP
Outputs: 2-phospho-4-(cytidine 5'-diphospho)-2-C-methyl-D-erythritol + ADP
Compartment: plastid stroma
Catalysed by: LOC102601451, 4-(cytidine 5'-diphospho)-2-C-methyl-D-erythritol kinase activity (EC 2.7.1.148)
Where:
  2-phospho-4-(cytidine 5'-diphospho)-2-C-methyl-D-erythritol = 4-CDP-2-C-methyl-D-erythritol 2-phosphate
Followed by: step 5

Reaction 5: 2-C-methyl-D-erythritol 2,4-cyclodiphosphate synthase
Inputs: 2-phospho-4-(cytidine 5'-diphospho)-2-C-methyl-D-erythritol
Outputs: 2-C-methyl-D-erythritol-2,4-cyclodiphosphate + cytidine 5'-monophosphate
Compartment: plastid stroma
Catalysed by: 2-C-methyl-D-erythritol 2,4-cyclodiphosphate synthase., 2-C-methyl-D-erythritol 2,4-cyclodiphosphate synthase activity (EC 4.6.1.12)
Where:
  2-C-methyl-D-erythritol-2,4-cyclodiphosphate = 2-C-methyl-D-erythritol 2,4-cyclic diphosphate
  2-C-methyl-D-erythritol 2,4-cyclodiphosphate synthase. = any of LOC102582363, Homologues of eukaryotic aspartyl protease domain containing protein (LOC_OS07G40260.1)
  Homologues of eukaryotic aspartyl protease domain containing protein (LOC_OS07G40260.1) = any of LOC102586351, PGSC0003DMG400010857
Followed by: step 6

Reaction 6: 1-hydroxy-2-methyl-2-(E)-butenyl 4-diphosphate+H2O+a protein disulfide->2-C-methyl-D-erythritol-2,4-cyclodiphosphate+a protein dithiol
Inputs: 2-C-methyl-D-erythritol-2,4-cyclodiphosphate + a protein dithiol
Outputs: 1-hydroxy-2-methyl-2-(E)-butenyl 4-diphosphate + a protein disulfide + H2O
Compartment: plastid stroma
Catalysed by: LOC102591285, oxidoreductase activity, acting on CH or CH2 groups, disulfide as acceptor (EC 1.17.4)
Where:
  a protein dithiol = protein dithiol
  1-hydroxy-2-methyl-2-(E)-butenyl 4-diphosphate = (2E)-4-hydroxy-3-methylbut-2-en-1-yl diphosphate
  a protein disulfide = protein disulfide

Reaction 7: 1-hydroxy-2-methyl-2-(E)-butenyl 4-diphosphate+NAD(P)H+H+->delta3-isopentenyl-PP+NAD(P)++H2O
Inputs: 1-hydroxy-2-methyl-2-(E)-butenyl 4-diphosphate + NAD(P)H + H+
Outputs: IPPP + H2O + NAD(P)+
Compartment: plastid stroma
Catalysed by: PGSC0003DMG400025165, 4-hydroxy-3-methylbut-2-enyl diphosphate reductase activity (EC 1.17.7.4)
Where:
  NAD(P)H = any of NADH, NADPH
  IPPP = isopentenyl diphosphate(3-)
  NAD(P)+ = any of NAD+, NADP+
Followed by: step 8
Leads on, in another pathway, to: isopentenyl-diphosphate delta-isomerase (in Mevalonate pathway)

Reaction 8: Isopentenyl-diphosphate delta-isomerase
Inputs: IPPP
Outputs: DMAPP
Compartment: plastid stroma
Where:
  DMAPP = prenyl diphosphate
Follows, from another pathway: diphosphomevalonate decarboxylase (in Mevalonate pathway)

Reaction 9: 1-hydroxy-2-methyl-2-(E)-butenyl 4-diphosphate+NAD(P)H+H+->dimethylallyl-PP+NAD(P)++H2O
Inputs: 1-hydroxy-2-methyl-2-(E)-butenyl 4-diphosphate + NAD(P)H + H+
Outputs: DMAPP + NAD(P)+ + H2O
Compartment: plastid stroma
Catalysed by: PGSC0003DMG400025165, 4-hydroxy-3-methylbut-2-enyl diphosphate reductase activity (EC 1.17.7.4)

Genes (9): DXS1, LOC102582363, LOC102586351, LOC102588399, LOC102591285, LOC102596520, LOC102601451, PGSC0003DMG400010857, PGSC0003DMG400025165